Pathway: Rap1 signaling pathway - Myotis daubentonii (Daubenton's bat)
KEGG pathway mdt04015
Organism: Myotis daubentonii (Daubenton's bat) (Eukaryotes > Animals > Mammals > Chiroptera)
Projected from a reference pathway through KEGG orthologs, so not all of it need apply to this organism.
Class: Environmental Information Processing > Signal transduction

Rap1 is a small GTPase that controls diverse processes, such as cell adhesion, cell-cell junction formation and cell polarity. Like all G proteins, Rap1 cycles between an inactive GDP-bound and an active GTP-bound conformation. A variety of extracellular signals control this cycle through the regulation of several unique guanine nucleotide exchange factors (GEFs) and GTPase activating proteins (GAPs). Rap1 plays a dominant role in the control of cell-cell and cell-matrix interactions by regulating the function of integrins and other adhesion molecules in various cell types. Rap1 also regulates MAP kinase (MAPK) activity in a manner highly dependent on the context of cell types.

Interactions and regulation (reference wiring, genes placed by orthology):
  Key: -> activation, -| inhibition, => induced expression, =| repressed expression, --- binding, -+- dissociation, ..> indirect effect, -/- lost interaction, ... state change.
  DRD2/CNR1 -> GNAI2 group (GNAI2, GNAI3, GNAI1, GNAO1)
  Calcium cation --- CALM2 group (CALM2, CALML5, CALM3, CALM1, CALML6, CALML4, 132211419 [CALM], 132215294 [CALM], 132231104 [CALM])
  CALM2 group -> ADCY1 group (ADCY1, ADCY2, ADCY3, ADCY4, ADCY5, ADCY6, ADCY7, ADCY8, ADCY9)
  ADCY1 group -> 3',5'-Cyclic AMP
  3',5'-Cyclic AMP -> RAPGEF3/RAPGEF4
  RAPGEF3/RAPGEF4 -> RAP1A/RAP1B/132225178 [RAP1B]
  MRAS -| RAPGEF5
  RAPGEF5 -> RAP1A/RAP1B/132225178 [RAP1B]
  GDP --- RAP1A/RAP1B/132225178 [RAP1B]
  DOCK4 -> RAP1A/RAP1B/132225178 [RAP1B]
  RAP1GAP -> RAP1A/RAP1B/132225178 [RAP1B]
  RAP1A/RAP1B/132225178 [RAP1B] -> APBB1IP; ARAP3; the complex of SRC + FARP2; the complex of VAV2/VAV3/VAV1 + TIAM1; AFDN; KRIT1; RGS14; RASSF5; PRKD3/PRKD2/PRKD1; BRAF; MAP2K3/MAP2K6; PIK3CB group (PIK3CB, PIK3CA, PIK3CD, PIK3R3, PIK3R1, PIK3R2); PLCE1
  RAP1A/RAP1B/132225178 [RAP1B] -| ID1; RALGDS/132241561 [RALGDS]
  RALGDS/132241561 [RALGDS] -> RALA/RALB; RAC1 group (RAC1, RAC2, RAC3, 132217017 [RAC1])
  ID1 -| THBS1
  ARAP3 -> RHOA/132216059 [RHOA]/132240692 [RHOA]
  RHOA/132216059 [RHOA]/132240692 [RHOA] -> ACTG1/ACTB
  APBB1IP -> TLN1/TLN2; PFN4 group (PFN4, PFN1, PFN2, PFN3); VASP/ENAH/EVL
  TLN1/TLN2 -> ITGA2B/ITGB3
  VASP/ENAH/EVL -> ACTG1/ACTB
  PFN4 group -> ACTG1/ACTB
  the complex of SRC + FARP2 -> CDC42/132231587 [CDC42]
  CDC42/132231587 [CDC42] -> ACTG1/ACTB; the complex of PRKCZ/PRKCI + PARD6A/PARD6B/PARD6G + PARD3
  RASSF5 -> ITGAL group (ITGAL, ITGB2, ITGB1, 132232699 [ITGAM], 132232700 [ITGAM])
  RGS14 -> ITGAL group
  KRIT1 -> CTNNB1
  CTNNB1 -> CDH1
  AFDN -> CTNND1
  AFDN -| SIPA1
  SIPA1 -> RAP1A/RAP1B/132225178 [RAP1B]
  CTNND1 -> CDH1
  the complex of VAV2/VAV3/VAV1 + TIAM1 -> RAC1 group
  RAC1 group -> the complex of PRKCZ/PRKCI + PARD6A/PARD6B/PARD6G + PARD3
  PIK3CB group -> AKT2 group (AKT2, AKT3, AKT1, 132234607 [AKT])
  MAP2K3/MAP2K6 -> MAPK11 group (MAPK11, MAPK12, MAPK13, MAPK14)
  BRAF -> MAP2K1/MAP2K2
  MAP2K1/MAP2K2 -> MAPK1/MAPK3 (phosphorylation)
  PRKD3/PRKD2/PRKD1 -> ITGAL group
  F2R group (F2R, F2RL3, P2RY1, LPAR1, LPAR2, LPAR3, LPAR4, LPAR5, ADORA2A, ADORA2B) -> 132239194 [GNAS]/132239196 [GNAS]/132240130 [GNAS]; 132212019 [GNAQ]
  132212019 [GNAQ] -> PLCB2 group (PLCB2, PLCB4, PLCB1, PLCB3)
  PLCB2 group -> Diacylglycerol; Calcium cation
  Calcium cation -> RASGRP2
  RASGRP2 -> RAP1A/RAP1B/132225178 [RAP1B]
  Diacylglycerol -> RASGRP3
  RASGRP3 -> RAP1A/RAP1B/132225178 [RAP1B]
  132239194 [GNAS]/132239196 [GNAS]/132240130 [GNAS] -> ADCY1 group
  SIPA1L1 -> RAP1A/RAP1B/132225178 [RAP1B]
  SIPA1L2 -> RAP1A/RAP1B/132225178 [RAP1B]
  EGF group (EGF, FGF1, FGF2, FGF8, FGF16, FGF20, FGF5, FGF6, FGF9, FGF10, FGF17, FGF22, FGF18, FGF7, FGF3, FGF4, FGF19, FGF21, FGF23, NGF, INS, IGF1, PDGFA, PDGFB, PDGFC, PDGFD, CSF1, KITLG, VEGFA, VEGFB, PGF, VEGFD, VEGFC, HGF, ANGPT1, ANGPT2, ANGPT4, EFNA3, EFNA1, EFNA4, EFNA5, EFNA2, 132241847 [INS], 132241978 [INS], 132241979 [INS], 132242351 [INS], 132242352 [INS]) -> EGFR group (EGFR, FGFR1, FGFR2, FGFR3, FGFR4, NGFR, INSR, IGF1R, PDGFRA, PDGFRB, CSF1R, KIT, FLT1, FLT4, KDR, MET, TEK, EPHA2, 132225132 [FLT1])
  EGFR group -> PLCB2 group; CRK/CRKL
  CRK/CRKL -> RAPGEF1
  RAPGEF1 -> RAP1A/RAP1B/132225178 [RAP1B]
  CDH1 -> RAPGEF1
  BCAR1 -> CRK/CRKL
  CTNNB1 -> MAGI1/MAGI2/MAGI3
  MAGI1/MAGI2/MAGI3 -> RAPGEF2/RAPGEF6
  RAPGEF2/RAPGEF6 -> RAP1A/RAP1B/132225178 [RAP1B]
  LAT -> the complex of LCP2 + FYB1 + SKAP1
  PLCG1 -> Diacylglycerol; Calcium cation
  Diacylglycerol -> PRKCA/PRKCB/PRKCG
  PRKCA/PRKCB/PRKCG -> PRKD3/PRKD2/PRKD1
  PRKD3/PRKD2/PRKD1 -> RAP1A/RAP1B/132225178 [RAP1B]
  the complex of LCP2 + SKAP1 -> RAP1A/RAP1B/132225178 [RAP1B]
  GTP --- RAP1A/RAP1B/132225178 [RAP1B]
  HRAS group (HRAS, KRAS, NRAS, RRAS) -> BRAF; RAF1; PLCE1
  HRAS group --- GTP
  RAF1 -> MAP2K1/MAP2K2

Genes:
  PARD3 (132211126): partitioning defective 3 homolog isoform X1 [K04237]
  RALA (132211146): ras-related protein Ral-A [K07834]
  DOCK4 (132211191): dedicator of cytokinesis protein 4 isoform X1 [K17697]
  EGFR (132211195): epidermal growth factor receptor isoform X1 [K04361; EC 2.7.10.1]
  ADCY1 (132211234): adenylate cyclase type 1 [K08041; EC 4.6.1.1]
  132211419: calmodulin [K02183]
  TEK (132211847): angiopoietin-1 receptor isoform X1 [K05121; EC 2.7.10.1]
  132212019: guanine nucleotide-binding protein G(q) subunit alpha [K04634]
  TLN1 (132212126): talin-1 isoform X1 [K06271]
  LPAR1 (132212258): lysophosphatidic acid receptor 1 [K04289]
  RAPGEF1 (132212498): rap guanine nucleotide exchange factor 1 isoform X1 [K06277]
  RALGDS (132212522): ral guanine nucleotide dissociation stimulator isoform X1 [K08732]
  VAV2 (132212530): guanine nucleotide exchange factor VAV2 isoform X1 [K05730]
  GRIN1 (132212602): glutamate receptor ionotropic, NMDA 1 isoform X1 [K05208]
  CALM2 (132213391): calmodulin-2 [K02183]
  PRKD3 (132213472): serine/threonine-protein kinase D3 isoform X1 [K06070; EC 2.7.11.13]
  RASGRP3 (132213481): ras guanyl-releasing protein 3 isoform X1 [K12362]
  ADCY3 (132213586): adenylate cyclase type 3 isoform X1 [K08043; EC 4.6.1.1]
  PFN4 (132213834): profilin-4 [K05759]
  PLCE1 (132214156): 1-phosphatidylinositol 4,5-bisphosphate phosphodiesterase epsilon-1 isoform X1 [K05860; EC 3.1.4.11]
  APBB1IP (132214332): amyloid beta A4 precursor protein-binding family B member 1-interacting protein [K17704]
  FGFR2 (132214489): fibroblast growth factor receptor 2 isoform X1 [K05093; EC 2.7.10.1]
  FGF8 (132214561): fibroblast growth factor 8 isoform X1 [K04358]
  EGF (132214841): pro-epidermal growth factor isoform X1 [K04357]
  MAGI1 (132215221): membrane-associated guanylate kinase, WW and PDZ domain-containing protein 1 isoform X1 [K05631]
  CALML5 (132215288): calmodulin-like protein 5 [K02183]
  132215294: calmodulin [K02183]
  RAF1 (132215436): RAF proto-oncogene serine/threonine-protein kinase isoform X1 [K04366; EC 2.7.11.1]
  PIK3CB (132215517): phosphatidylinositol 4,5-bisphosphate 3-kinase catalytic subunit beta isoform isoform X1 [K00922; EC 2.7.1.153]
  MRAS (132215521): ras-related protein M-Ras isoform X1 [K07831]
  CTNNB1 (132215742): catenin beta-1 isoform X1 [K02105]
  GNAI2 (132215835): guanine nucleotide-binding protein G(i) subunit alpha-2 [K04630]
  RHOA (132215861): transforming protein RhoA [K04513]
  132216059: Ras homolog gene family, member A [K04513]
  RRAS (132216226): ras-related protein R-Ras [K07829]
  FGF21 (132216318): fibroblast growth factor 21 [K22429]
  PRKCG (132216549): protein kinase C gamma type [K19663; EC 2.7.11.13]
  PRKD2 (132216692): serine/threonine-protein kinase D2 [K06070; EC 2.7.11.13]
  CALM3 (132216698): calmodulin-3 [K02183]
  VASP (132216730): vasodilator-stimulated phosphoprotein isoform X1 [K06274]
  AKT2 (132216889): RAC-beta serine/threonine-protein kinase [K04456; EC 2.7.11.1]
  SIPA1L3 (132216945): signal-induced proliferation-associated 1-like protein 3 isoform X1 [K17703]
  132217017: Ras-related C3 botulinum toxin substrate 1 [K04392]
  BCAR1 (132217325): breast cancer anti-estrogen resistance protein 1 isoform X1 [K05726]
  CDH1 (132217424): cadherin-1 isoform X1 [K05689]
  PARD6A (132217462): partitioning defective 6 homolog alpha [K06093]
  GNAO1 (132217569): guanine nucleotide-binding protein G(o) subunit alpha isoform X1 [K04534]
  ADCY7 (132217592): adenylate cyclase type 7 isoform X1 [K08047; EC 4.6.1.1]
  MAP2K3 (132217892): dual specificity mitogen-activated protein kinase kinase 3 isoform X1 [K04432; EC 2.7.12.2]
  ADORA2B (132217963): adenosine receptor A2b [K04267]
  PFN1 (132218151): profilin-1 [K05759]
  CRK (132218258): adapter molecule crk isoform X1 [K04438]
  ITGB3 (132218548): integrin beta-3 [K06493]
  PRKCA (132218608): protein kinase C alpha type isoform X1 [K02677; EC 2.7.11.13]
  ITGA2B (132218743): integrin alpha-IIb isoform X1 [K06476]
  NGFR (132218853): tumor necrosis factor receptor superfamily member 16 [K02583]
  SKAP1 (132218888): src kinase-associated phosphoprotein 1 [K17699]
  KDR (132218985): vascular endothelial growth factor receptor 2 isoform X1 [K05098; EC 2.7.10.1]
  KIT (132219013): mast/stem cell growth factor receptor Kit isoform X1 [K05091; EC 2.7.10.1]
  MAP2K6 (132219031): dual specificity mitogen-activated protein kinase kinase 6 isoform X1 [K04433; EC 2.7.12.2]
  PDGFRA (132219042): platelet-derived growth factor receptor alpha isoform X1 [K04363; EC 2.7.10.1]
  ACTG1 (132219202): actin, cytoplasmic 2 [K05692]
  RAC3 (132219231): ras-related C3 botulinum toxin substrate 3 [K07861]
  ANGPT1 (132219614): angiopoietin-1 isoform X1 [K05465]
  ADCY8 (132219755): adenylate cyclase type 8 isoform X1 [K08048; EC 4.6.1.1]
  NGF (132220343): beta-nerve growth factor [K02582]
  MAGI3 (132220478): membrane-associated guanylate kinase, WW and PDZ domain-containing protein 3 isoform X1 [K06112]
  GNAI3 (132220508): guanine nucleotide-binding protein G(i) subunit alpha-3 [K04630]
  RASSF5 (132220634): ras association domain-containing protein 5 isoform X1 [K08015]
  CSF1 (132220680): macrophage colony-stimulating factor 1 isoform X1 [K05453]
  RAP1A (132220747): ras-related protein Rap-1A isoform X1 [K04353]
  EFNA3 (132220792): ephrin-A3 isoform X1 [K05462]
  EFNA1 (132220794): ephrin-A1 isoform X1 [K05462]
  EFNA4 (132220796): ephrin-A4 isoform X1 [K05462]
  VAV3 (132220881): guanine nucleotide exchange factor VAV3 isoform X1 [K05730]
  NRAS (132221210): GTPase NRas [K07828]
  ADORA2A (132221757): adenosine receptor A2a [K04266]
  CRKL (132221880): crk-like protein [K04438]
  MAPK1 (132222289): mitogen-activated protein kinase 1 [K04371; EC 2.7.11.24]
  ENAH (132222378): protein enabled homolog isoform X1 [K05746]
  AKT3 (132222407): RAC-gamma serine/threonine-protein kinase isoform X1 [K04456; EC 2.7.11.1]
  FGFR3 (132222491): fibroblast growth factor receptor 3 isoform X1 [K05094; EC 2.7.10.1]
  SIPA1L2 (132222553): signal-induced proliferation-associated 1-like protein 2 isoform X1 [K17702]
  IGF1R (132222850): insulin-like growth factor 1 receptor isoform X1 [K05087; EC 2.7.10.1]
  LPAR4 (132223251): lysophosphatidic acid receptor 4 [K04275]
  FGF16 (132224380): fibroblast growth factor 16 [K04358]
  VEGFD (132224466): vascular endothelial growth factor D isoform X1 [K05449]
  132225132: FMS-like tyrosine kinase 1 [K05096; EC 2.7.10.1]
  132225178: Ras-related protein Rap-1B [K07836]
  FGF20 (132226467): fibroblast growth factor 20 [K04358]
  MAPK11 (132226843): mitogen-activated protein kinase 11 isoform X1 [K04441; EC 2.7.11.24]
  MAPK12 (132226858): mitogen-activated protein kinase 12 isoform X1 [K04441; EC 2.7.11.24]
  PDGFB (132226946): platelet-derived growth factor subunit B isoform X1 [K17386]
  RAC2 (132227006): ras-related C3 botulinum toxin substrate 2 [K07860]
  IGF1 (132227107): insulin-like growth factor I isoform X1 [K05459]
  FGF5 (132227184): fibroblast growth factor 5 isoform X1 [K04358]
  LPAR5 (132227195): lysophosphatidic acid receptor 5 [K08390]
  GRIN2B (132227322): glutamate receptor ionotropic, NMDA 2B [K05210]
  KRAS (132227384): GTPase KRas isoform X1 [K07827]
  RAPGEF3 (132227498): rap guanine nucleotide exchange factor 3 isoform X1 [K08014]
  ADCY6 (132227516): adenylate cyclase type 6 isoform X1 [K08046; EC 4.6.1.1]
  RAP1B (132227892): ras-related protein Rap-1b isoform X1 [K07836]
  KITLG (132227995): kit ligand isoform X1 [K05461]
  FGF23 (132228039): fibroblast growth factor 23 [K22428]
  FGF6 (132228044): fibroblast growth factor 6 [K04358]
  FLT1 (132228126): vascular endothelial growth factor receptor 1 isoform X1 [K05096; EC 2.7.10.1]
  FGF9 (132228208): fibroblast growth factor 9 [K04358]
  AKT1 (132228444): LOW QUALITY PROTEIN: RAC-alpha serine/threonine-protein kinase [K04456; EC 2.7.11.1]
  FGFR1 (132228629): fibroblast growth factor receptor 1 isoform X1 [K04362; EC 2.7.10.1]
  VEGFC (132228769): vascular endothelial growth factor C [K05449]
  ANGPT2 (132228794): angiopoietin-2 isoform X1 [K05466]
  EVL (132229704): ena/VASP-like protein isoform X1 [K23487]
  TIAM1 (132229824): rho guanine nucleotide exchange factor TIAM1 isoform X1 [K05731]
  ITGB2 (132229971): integrin beta-2 isoform X1 [K06464]
  P2RY1 (132230026): P2Y purinoceptor 1 [K04270]
  PRKCI (132230097): protein kinase C iota type isoform X1 [K06069; EC 2.7.11.13]
  PIK3CA (132230128): phosphatidylinositol 4,5-bisphosphate 3-kinase catalytic subunit alpha isoform isoform X1 [K00922; EC 2.7.1.153]
  ADCY5 (132230329): adenylate cyclase type 5 [K08045; EC 4.6.1.1]
  PFN2 (132230553): profilin-2 isoform X1 [K05759]
  CALM1 (132230575): calmodulin-1 [K02183]
  LPAR3 (132230890): lysophosphatidic acid receptor 3 isoform X1 [K04294]
  132231104: calmodulin [K02183]
  PIK3R3 (132231240): phosphatidylinositol 3-kinase regulatory subunit gamma isoform X1 [K02649]
  PGF (132231353): placenta growth factor isoform X1 [K16859]
  CDC42 (132231564): cell division control protein 42 homolog isoform X1 [K04393]
  RAP1GAP (132231567): LOW QUALITY PROTEIN: rap1 GTPase-activating protein 1 [K17700]
  132231587: cell division control protein 42 [K04393]
  EPHA2 (132231637): ephrin type-A receptor 2 [K05103; EC 2.7.10.1]
  PIK3CD (132231710): phosphatidylinositol 4,5-bisphosphate 3-kinase catalytic subunit delta isoform isoform X1 [K00922; EC 2.7.1.153]
  PRKCZ (132231774): protein kinase C zeta type isoform X1 [K18952; EC 2.7.11.13]
  CALML6 (132231779): calmodulin-like protein 6 [K02183]
  SIPA1L1 (132232115): signal-induced proliferation-associated 1-like protein 1 isoform X1 [K17701]
  GRIN2A (132232585): glutamate receptor ionotropic, NMDA 2A [K05209]
  PRKCB (132232673): protein kinase C beta type isoform X1 [K19662; EC 2.7.11.13]
  132232699: integrin alpha M [K06461]
  132232700: integrin alpha M [K06461]
  ITGAL (132232747): integrin alpha-L isoform X1 [K05718]
  MAPK3 (132232782): mitogen-activated protein kinase 3 [K04371; EC 2.7.11.24]
  LAT (132232811): linker for activation of T-cells family member 1 [K07362]
  ADCY9 (132233026): adenylate cyclase type 9 isoform X1 [K08049; EC 4.6.1.1]
  EFNA5 (132233377): ephrin-A5 isoform X1 [K05462]
  F2R (132233511): proteinase-activated receptor 1 isoform X1 [K03914]
  PIK3R1 (132233575): phosphatidylinositol 3-kinase regulatory subunit alpha isoform X1 [K02649]
  ADCY2 (132233655): adenylate cyclase type 2 isoform X1 [K08042; EC 4.6.1.1]
  FGF10 (132233699): fibroblast growth factor 10 [K04358]
  FYB1 (132233742): FYN-binding protein 1 isoform X1 [K17698]
  FGF17 (132234095): fibroblast growth factor 17 isoform X1 [K04358]
  PFN3 (132234313): profilin-3 [K05759]
  FLT4 (132234588): vascular endothelial growth factor receptor 3 isoform X1 [K05097; EC 2.7.10.1]
  132234607: RAC serine/threonine-protein kinase [K04456; EC 2.7.11.1]
  INSR (132234623): insulin receptor isoform X1 [K04527; EC 2.7.10.1]
  LPAR2 (132234761): lysophosphatidic acid receptor 2 [K04291]
  PIK3R2 (132234815): phosphatidylinositol 3-kinase regulatory subunit beta [K02649]
  F2RL3 (132234863): proteinase-activated receptor 4 [K04236]
  VAV1 (132235106): proto-oncogene vav [K05730]
  MAP2K2 (132235183): dual specificity mitogen-activated protein kinase kinase 2 isoform X1 [K04369; EC 2.7.12.2]
  CALML4 (132235203): calmodulin-like protein 4 isoform X1 [K02183]
  EFNA2 (132235276): ephrin-A2 [K05462]
  FGF22 (132235309): fibroblast growth factor 22 isoform X1 [K04358]
  MAP2K1 (132235370): dual specificity mitogen-activated protein kinase kinase 1 [K04368; EC 2.7.12.2]
  PDGFC (132235407): platelet-derived growth factor C [K05450]
  RAPGEF2 (132235421): rap guanine nucleotide exchange factor 2 isoform X1 [K08018]
  FGF2 (132235554): fibroblast growth factor 2 [K18497]
  FGFR4 (132235579): fibroblast growth factor receptor 4 [K05095; EC 2.7.10.1]
  RGS14 (132235586): regulator of G-protein signaling 14 [K17706]
  RAPGEF6 (132235614): rap guanine nucleotide exchange factor 6 isoform X1 [K08020]
  ARAP3 (132235777): arf-GAP with Rho-GAP domain, ANK repeat and PH domain-containing protein 3 isoform X1 [K12490]
  FGF1 (132235794): fibroblast growth factor 1 [K18496]
  CSF1R (132235845): macrophage colony-stimulating factor 1 receptor [K05090; EC 2.7.10.1]
  PDGFRB (132235846): platelet-derived growth factor receptor beta [K05089; EC 2.7.10.1]
  LCP2 (132235951): lymphocyte cytosolic protein 2 isoform X1 [K07361]
  FGF18 (132235958): fibroblast growth factor 18 isoform X1 [K04358]
  RAC1 (132236015): ras-related C3 botulinum toxin substrate 1 isoform X1 [K04392]
  ACTB (132236028): actin, cytoplasmic 1 [K05692]
  PDGFA (132236071): platelet-derived growth factor subunit A [K04359]
  TLN2 (132236077): talin-2 isoform X1 [K06271]
  AFDN (132236697): afadin isoform X1 [K05702]
  CNR1 (132237091): cannabinoid receptor 1 [K04277]
  VEGFA (132237283): vascular endothelial growth factor A, long form [K05448]
  FGF7 (132237395): fibroblast growth factor 7 [K04358]
  MAPK13 (132237408): mitogen-activated protein kinase 13 [K04441; EC 2.7.11.24]
  MAPK14 (132237411): mitogen-activated protein kinase 14 isoform X1 [K04441; EC 2.7.11.24]
  FARP2 (132238441): FERM, ARHGEF and pleckstrin domain-containing protein 2 isoform X1 [K06082]
  RAPGEF4 (132238527): rap guanine nucleotide exchange factor 4 isoform X1 [K04351]
  RALB (132238716): ras-related protein Ral-B isoform X1 [K07835]
  PLCB2 (132239051): 1-phosphatidylinositol 4,5-bisphosphate phosphodiesterase beta-2 [K05858; EC 3.1.4.11]
  THBS1 (132239155): thrombospondin-1 [K16857]
  132239194: guanine nucleotide-binding protein G(s) subunit alpha [K04632]
  132239196: guanine nucleotide-binding protein G(s) subunit alpha [K04632]
  PARD6B (132239243): partitioning defective 6 homolog beta isoform X1 [K06093]
  PLCB4 (132239361): 1-phosphatidylinositol 4,5-bisphosphate phosphodiesterase beta-4 isoform X1 [K05858; EC 3.1.4.11]
  PLCB1 (132239363): 1-phosphatidylinositol 4,5-bisphosphate phosphodiesterase beta-1 isoform X1 [K05858; EC 3.1.4.11]
  ANGPT4 (132239461): angiopoietin-4 isoform X1 [K05467]
  ID1 (132239488): DNA-binding protein inhibitor ID-1 [K04680]
  SRC (132239597): proto-oncogene tyrosine-protein kinase Src isoform X1 [K05704; EC 2.7.10.2]
  PARD6G (132239720): partitioning defective 6 homolog gamma [K06093]
  PLCG1 (132239948): 1-phosphatidylinositol 4,5-bisphosphate phosphodiesterase gamma-1 isoform X1 [K01116; EC 3.1.4.11]
  132240130: guanine nucleotide-binding protein G(s) subunit alpha [K04632]
  DRD2 (132240565): D(2) dopamine receptor isoform X1 [K04145]
  PDGFD (132240569): platelet-derived growth factor D isoform X1 [K05450]
  132240692: Ras homolog gene family, member A [K04513]
  ADCY4 (132241024): adenylate cyclase type 4 isoform X1 [K08044; EC 4.6.1.1]
  CTNND1 (132241137): catenin delta-1 isoform X1 [K05690]
  PRKD1 (132241265): serine/threonine-protein kinase D1 isoform X1 [K06070; EC 2.7.11.13]
  FGF19 (132241300): fibroblast growth factor 19 isoform X1 [K22603]
  SIPA1 (132241411): signal-induced proliferation-associated protein 1 isoform X1 [K08013]
  RASGRP2 (132241461): RAS guanyl-releasing protein 2 [K12361]
  PLCB3 (132241471): 1-phosphatidylinositol 4,5-bisphosphate phosphodiesterase beta-3 [K05858; EC 3.1.4.11]
  VEGFB (132241479): vascular endothelial growth factor B isoform X1 [K16858]
  132241561: ral guanine nucleotide dissociation stimulator [K08732]
  INS (132241616): insulin [K04526]
  HRAS (132241831): GTPase HRas isoform X1 [K02833]
  132241847: insulin [K04526]
  132241978: insulin [K04526]
  132241979: insulin [K04526]
  FGF3 (132242328): fibroblast growth factor 3 [K04358]
  FGF4 (132242329): fibroblast growth factor 4 [K04358]
  132242351: insulin [K04526]
  132242352: insulin [K04526]
  MET (132242672): hepatocyte growth factor receptor isoform X1 [K05099; EC 2.7.10.1]
  BRAF (132242840): serine/threonine-protein kinase B-raf isoform X1 [K04365; EC 2.7.11.1]
  HGF (132242888): hepatocyte growth factor isoform X1 [K05460]
  KRIT1 (132242928): krev interaction trapped protein 1 isoform X1 [K17705]
  RAPGEF5 (132243027): rap guanine nucleotide exchange factor 5 isoform X1 [K08019]
  GNAI1 (132243106): guanine nucleotide-binding protein G(i) subunit alpha-1 [K04630]
  MAGI2 (132243107): membrane-associated guanylate kinase, WW and PDZ domain-containing protein 2 isoform X1 [K05629]
  ITGB1 (132243125): integrin beta-1 isoform X1 [K05719]

Compounds on the reference map, across all species:
GDP; GTP; Calcium cation; Diacylglycerol; 3',5'-Cyclic AMP

Related pathways:
  MAPK signaling pathway; Ras signaling pathway; Calcium signaling pathway; PI3K-Akt signaling pathway; Focal adhesion; Adherens junction; T cell receptor signaling pathway; Regulation of actin cytoskeleton
